Gene list: KEGG_CYSTEINE_DESULFURASE_/_SELENOCYSTEINE_LYASE
Species: Populus trichocarpa
Database: PlantGSEA
Description: cysteine desulfurase / selenocysteine lyase

Genes (1):
Potri.009G066000
